# Novobiocin biosynthesis - Legionella sainthelensi
KEGG pathway lsh00401
Organism: Legionella sainthelensi (Prokaryotes > Bacteria > other Gammaproteobacteria > Legionella)
Genes are placed on KEGG's reference pathway by orthology. The organism may not use every step.
Class: Metabolism > Biosynthesis of other secondary metabolites

## Reactions
L-Tyrosine <=> 3-(4-Hydroxyphenyl)pyruvate. L-Tyrosine + 2-Oxoglutarate <=> 3-(4-Hydroxyphenyl)pyruvate + L-Glutamate (R00734, EC 2.6.1.1, 2.6.1.9). Catalysed by aspartate aminotransferase: CAB17_03560, CAB17_10915; histidinol-phosphate aminotransferase: hisC (CAB17_10800), CAB17_11000.
